Cholinergic synapse - Alexandromys fortis (reed vole)
KEGG pathway mfot04725
Organism: Alexandromys fortis (reed vole) (Eukaryotes > Animals > Mammals > Rodents)
Genes are placed on KEGG's reference pathway by orthology. The organism may not use every step.
Class: Organismal Systems > Nervous system

Acetylcholine (ACh) is a neurotransmitter widely distributed in the central (and also peripheral, autonomic and enteric) nervous system (CNS). In the CNS, ACh facilitates many functions, such as learning, memory, attention and motor control. When released in the synaptic cleft, ACh binds to two distinct types of receptors: Ionotropic nicotinic acetylcholine receptors (nAChR) and metabotropic muscarinic acetylcholine receptors (mAChRs). The activation of nAChR by ACh leads to the rapid influx of Na+ and Ca2+ and subsequent cellular depolarization. Activation of mAChRs is relatively slow (milliseconds to seconds) and, depending on the subtypes present (M1-M5), they directly alter cellular homeostasis of phospholipase C, inositol trisphosphate, cAMP, and free calcium. In the cleft, ACh may also be hydrolyzed by acetylcholinesterase (AChE) into choline and acetate. The choline derived from ACh hydrolysis is recovered by a presynaptic high-affinity choline transporter (CHT).

[Interactions and regulation (reference wiring, genes placed by orthology)]
* Calcium cation activates Prkca/Prkcb/Prkcg.
* Acetylcholine activates Chrm2, Chrm4, Chrna7, Chrm1/Chrm3/Chrm5, Chrm5, Chrm3, Chrm1 and Chrna7 group (Chrna7, Chrna4, Chrnb2, Chrna3, Chrnb4, Chrna6).
* Chrm2 activates Gnai3 group (Gnai3, Gnai2, Gnai1, Gnao1, Gnb1, Gnb2, Gnb3, Gnb4, Gnb5, Gng2, Gng3, Gng4, Gng5, Gng7, Gng8, Gng10, Gng11, Gng12, Gng13, Gngt1, Gngt2, 126512093 [GNAI], 126507651 [GNG2], 126515642 [GNG2], 126487356 [GNG5], 126489684 [GNG5], 126489890 [GNG5], 126499229 [GNG5], 126505515 [GNG5]).
* Gnai3 group inhibits Cacna1a/Cacna1b.
* Chrm4 activates Gnai3 group.
* Chrm1 activates Gna11/126510731 [GNAQ].
* Gna11/126510731 [GNAQ] activates Plcb1 group (Plcb1, Plcb4, Plcb2, Plcb3).
* Plcb1 group activates D-myo-Inositol 1,4,5-trisphosphate and Diacylglycerol.
* Diacylglycerol activates Prkca/Prkcb/Prkcg.
* D-myo-Inositol 1,4,5-trisphosphate activates Itpr1/Itpr2/Itpr3.
* Chrm3 activates Gna11/126510731 [GNAQ].
* Chrm5 activates Gna11/126510731 [GNAQ].
* Gnai3 group activates Kcnj3/Kcnj6 and Pik3cg/Pik3r5/Pik3r6.
* Gnai3 group inhibits Adcy1 group (Adcy1, Adcy2, Adcy3, Adcy4, Adcy5, Adcy6, Adcy7, Adcy8, Adcy9).
* Pik3cg/Pik3r5/Pik3r6 indirectly activates Hras/Kras/Nras.
* Hras/Kras/Nras indirectly activates Map2k1.
* Map2k1 activates Mapk1/Mapk3 by phosphorylation.
* Mapk1/Mapk3 activates Fos.
* Adcy1 group activates 3',5'-Cyclic AMP.
* 3',5'-Cyclic AMP activates Prkaca/Prkacb/126512697 [PKA].
* Prkaca/Prkacb/126512697 [PKA] activates Sodium cation/Calcium cation.
* Prkaca/Prkacb/126512697 [PKA] activates Adcy1 group.
* Prkaca/Prkacb/126512697 [PKA] indirectly activates Mapk1/Mapk3.
* Sodium cation/Calcium cation activates Camk2g group (Camk2g, Camk2b, Camk2d, Camk2a, Camk4) and Fyn.
* Fyn activates Pik3ca group (Pik3ca, Pik3cb, Pik3cd, Pik3r2, Pik3r3, Pik3r1).
* Pik3ca group activates Akt2/Akt3/Akt1 by phosphorylation.
* Akt2/Akt3/Akt1 activates Bcl2.
* Camk2g group indirectly activates Mapk1/Mapk3.
* Mapk1/Mapk3 indirectly activates Creb1 group (Creb1, Atf4, Creb3l4, Creb3l3, Creb3l1, Creb3l2, Creb3, Creb5).
* Chrna7 group activates Jak2.
* Jak2 activates Pik3ca group.

[Genes]
* Chat (126500589): choline O-acetyltransferase [K00623; EC 2.3.1.6]
* Pik3ca (126499173): phosphatidylinositol 4,5-bisphosphate 3-kinase catalytic subunit alpha isoform [K00922; EC 2.7.1.153]
* Pik3cb (126499912): phosphatidylinositol 4,5-bisphosphate 3-kinase catalytic subunit beta isoform isoform X1 [K00922; EC 2.7.1.153]
* Pik3cd (126508229): phosphatidylinositol 4,5-bisphosphate 3-kinase catalytic subunit delta isoform isoform X1 [K00922; EC 2.7.1.153]
* Ache (126493990): acetylcholinesterase isoform X1 [K01049; EC 3.1.1.7]
* Bcl2 (126487103): apoptosis regulator Bcl-2 [K02161]
* Pik3r2 (126491758): phosphatidylinositol 3-kinase regulatory subunit beta [K02649]
* Pik3r3 (126494148): phosphatidylinositol 3-kinase regulatory subunit gamma [K02649]
* Pik3r1 (126512534): phosphatidylinositol 3-kinase regulatory subunit alpha isoform X1 [K02649]
* Prkca (126514970): protein kinase C alpha type [K02677; EC 2.7.11.13]
* Hras (126498807): GTPase HRas [K02833]
* Chrm1 (126498481): muscarinic acetylcholine receptor M1 [K04129]
* Chrm2 (126505258): muscarinic acetylcholine receptor M2 [K04130]
* Chrm3 (126501568): muscarinic acetylcholine receptor M3 [K04131]
* Chrm4 (126489785): muscarinic acetylcholine receptor M4 [K04132]
* Chrm5 (126496811): muscarinic acetylcholine receptor M5 [K04133]
* Cacna1a (126487773): voltage-dependent calcium channel P/Q type alpha-1A [K04344]
* Prkaca (126487741): cAMP-dependent protein kinase catalytic subunit alpha [K04345; EC 2.7.11.11]
* Prkacb (126512376): cAMP-dependent protein kinase catalytic subunit beta isoform X1 [K04345; EC 2.7.11.11]
* 126512697: cAMP-dependent protein kinase catalytic subunit alpha-like [K04345; EC 2.7.11.11]
* Gng12 (126493349): guanine nucleotide-binding protein G(I)/G(S)/G(O) subunit gamma-12 [K04347]
* Map2k1 (126507499): dual specificity mitogen-activated protein kinase kinase 1 isoform X1 [K04368; EC 2.7.12.2]
* Mapk1 (126489023): mitogen-activated protein kinase 1 [K04371; EC 2.7.11.24]
* Mapk3 (126515955): mitogen-activated protein kinase 3 [K04371; EC 2.7.11.24]
* Atf4 (126515727): cyclic AMP-dependent transcription factor ATF-4 [K04374]
* Fos (126515189): protein c-Fos [K04379]
* Jak2 (126511730): tyrosine-protein kinase JAK2 [K04447; EC 2.7.10.2]
* Akt2 (126492538): RAC-beta serine/threonine-protein kinase [K04456; EC 2.7.11.1]
* Akt3 (126502126): RAC-gamma serine/threonine-protein kinase isoform X1 [K04456; EC 2.7.11.1]
* Akt1 (126509082): RAC-alpha serine/threonine-protein kinase [K04456; EC 2.7.11.1]
* Camk2g (126491386): calcium/calmodulin-dependent protein kinase type II subunit gamma isoform X1 [K04515; EC 2.7.11.17]
* Camk2b (126500968): calcium/calmodulin-dependent protein kinase type II subunit beta isoform X1 [K04515; EC 2.7.11.17]
* Camk2d (126501684): calcium/calmodulin-dependent protein kinase type II subunit delta isoform X1 [K04515; EC 2.7.11.17]
* Camk2a (126511114): calcium/calmodulin-dependent protein kinase type II subunit alpha isoform X1 [K04515; EC 2.7.11.17]
* Gnao1 (126502958): guanine nucleotide-binding protein G(o) subunit alpha isoform X1 [K04534]
* Gnb1 (126493216): guanine nucleotide-binding protein G(I)/G(S)/G(T) subunit beta-1 [K04536]
* Gnb2 (126493984): guanine nucleotide-binding protein G(I)/G(S)/G(T) subunit beta-2 [K04537]
* Gnb4 (126499250): guanine nucleotide-binding protein subunit beta-4 [K04538]
* Gnb5 (126491703): guanine nucleotide-binding protein subunit beta-5 [K04539]
* Gng3 (126498502): guanine nucleotide-binding protein G(I)/G(S)/G(O) subunit gamma-3 [K04540]
* Gng4 (126501666): guanine nucleotide-binding protein G(I)/G(S)/G(O) subunit gamma-4 [K04541]
* 126487356: guanine nucleotide-binding protein G(I)/G(S)/G(O) subunit gamma-5 [K04542]
* 126489684: guanine nucleotide-binding protein G(I)/G(S)/G(O) subunit gamma-5 [K04542]
* 126489890: guanine nucleotide-binding protein G(I)/G(S)/G(O) subunit gamma-5 [K04542]
* 126499229: guanine nucleotide-binding protein G(I)/G(S)/G(O) subunit gamma-5 [K04542]
* 126505515: guanine nucleotide-binding protein G(I)/G(S)/G(O) subunit gamma-5 [K04542]
* Gng5 (126512384): guanine nucleotide-binding protein G(I)/G(S)/G(O) subunit gamma-5 [K04542]
* Gng7 (126489349): guanine nucleotide-binding protein G(I)/G(S)/G(O) subunit gamma-7 [K04543]
* Gng8 (126494797): guanine nucleotide-binding protein G(I)/G(S)/G(O) subunit gamma-8 [K04544]
* Gng10 (126515228): guanine nucleotide-binding protein G(I)/G(S)/G(O) subunit gamma-10 [K04545]
* Gng11 (126493569): guanine nucleotide-binding protein G(I)/G(S)/G(O) subunit gamma-11 [K04546]
* Gng13 (126512992): guanine nucleotide-binding protein G(I)/G(S)/G(O) subunit gamma-13 [K04547]
* Gngt1 (126493570): guanine nucleotide-binding protein G(T) subunit gamma-T1 [K04548]
* Gngt2 (126510518): guanine nucleotide-binding protein G(I)/G(S)/G(O) subunit gamma-T2 [K04549]
* Gnai3 (126487932): guanine nucleotide-binding protein G(i) subunit alpha [K04630]
* Gnai2 (126499907): guanine nucleotide-binding protein G(i) subunit alpha [K04630]
* Gnai1 (126500134): guanine nucleotide-binding protein G(i) subunit alpha [K04630]
* 126512093: guanine nucleotide-binding protein G(i) subunit alpha [K04630]
* 126510731: guanine nucleotide-binding protein G(q) subunit alpha [K04634]
* Gna11 (126489320): guanine nucleotide-binding protein subunit alpha-11 [K04635]
* Chrna3 (126486937): nicotinic acetylcholine receptor alpha-3 [K04805]
* Chrna4 (126507025): nicotinic acetylcholine receptor alpha-4 [K04806]
* Chrna6 (126504481): nicotinic acetylcholine receptor alpha-6 [K04808]
* Chrna7 (126500291): nicotinic acetylcholine receptor alpha-7 [K04809]
* Chrnb2 (126516140): nicotinic acetylcholine receptor beta-2 [K04813]
* Chrnb4 (126486938): nicotinic acetylcholine receptor beta-4 [K04815]
* Cacna1b (126500249): voltage-dependent calcium channel N type alpha-1B [K04849]
* Cacna1c (126505446): voltage-dependent calcium channel L type alpha-1C [K04850]
* Cacna1d (126511130): voltage-dependent calcium channel L type alpha-1D [K04851]
* Cacna1f (126512843): voltage-dependent calcium channel L type alpha-1F [K04853]
* Cacna1s (126505025): voltage-dependent calcium channel L type alpha-1S [K04857]
* Kcnq1 (126498258): potassium voltage-gated channel KQT-like subfamily member 1 [K04926]
* Kcnq2 (126507027): potassium voltage-gated channel KQT-like subfamily member 2 [K04927]
* Kcnq3 (126503416): potassium voltage-gated channel KQT-like subfamily member 3 [K04928]
* Kcnq4 (126513168): potassium voltage-gated channel KQT-like subfamily member 4 [K04929]
* Kcnq5 (126496942): potassium voltage-gated channel KQT-like subfamily member 5 [K04930]
* Itpr1 (126490074): inositol 1,4,5-triphosphate receptor type 1 [K04958]
* Itpr2 (126515231): inositol 1,4,5-triphosphate receptor type 2 [K04959]
* Itpr3 (126499493): inositol 1,4,5-triphosphate receptor type 3 [K04960]
* Kcnj2 (126500467): potassium inwardly-rectifying channel subfamily J member 2 [K04996]
* Kcnj3 (126500279): potassium inwardly-rectifying channel subfamily J member 3 [K04997]
* Kcnj6 (126513590): G protein-activated inward rectifier potassium channel 2 [K05000]
* Kcnj12 (126514670): potassium inwardly-rectifying channel subfamily J member 12/18 [K05005]
* Kcnj14 (126488147): potassium inwardly-rectifying channel subfamily J member 14 [K05007]
* Fyn (126499043): tyrosine-protein kinase Fyn isoform X1 [K05703; EC 2.7.10.2]
* Plcb1 (126494829): 1-phosphatidylinositol 4,5-bisphosphate phosphodiesterase beta-1 isoform X1 [K05858; EC 3.1.4.11]
* Plcb4 (126496688): 1-phosphatidylinositol 4,5-bisphosphate phosphodiesterase beta-4 isoform X1 [K05858; EC 3.1.4.11]
* Plcb2 (126496753): 1-phosphatidylinositol 4,5-bisphosphate phosphodiesterase beta-2 isoform X1 [K05858; EC 3.1.4.11]
* Plcb3 (126498359): 1-phosphatidylinositol 4,5-bisphosphate phosphodiesterase beta-3 [K05858; EC 3.1.4.11]
* Camk4 (126497098): calcium/calmodulin-dependent protein kinase type IV [K05869; EC 2.7.11.17]
* Creb1 (126508777): cyclic AMP-responsive element-binding protein 1 isoform X1 [K05870]
* Gnb3 (126514867): guanine nucleotide-binding protein G(I)/G(S)/G(T) subunit beta-3 [K07825]
* Gng2 (126491401): guanine nucleotide-binding protein G(I)/G(S)/G(O) subunit gamma-2 [K07826]
* 126507651: guanine nucleotide-binding protein G(I)/G(S)/G(O) subunit gamma-2 [K07826]
* 126515642: guanine nucleotide-binding protein G(I)/G(S)/G(O) subunit gamma-2 [K07826]
* Kras (126515221): GTPase KRas isoform X1 [K07827]
* Nras (126510868): GTPase NRas [K07828]
* Adcy1 (126500995): adenylate cyclase type 1 [K08041; EC 4.6.1.1]
* Adcy2 (126503179): adenylate cyclase type 2 [K08042; EC 4.6.1.1]
* Adcy3 (126490736): adenylate cyclase type 3 isoform X1 [K08043; EC 4.6.1.1]
* Adcy4 (126490851): adenylate cyclase type 4 isoform X1 [K08044; EC 4.6.1.1]
* Adcy5 (126512151): adenylate cyclase type 5 [K08045; EC 4.6.1.1]
* Adcy6 (126493775): adenylate cyclase type 6 [K08046; EC 4.6.1.1]
* Adcy7 (126487138): adenylate cyclase type 7 isoform X1 [K08047; EC 4.6.1.1]
* Adcy8 (126503596): adenylate cyclase type 8 [K08048; EC 4.6.1.1]
* Adcy9 (126492532): adenylate cyclase type 9 isoform X1 [K08049; EC 4.6.1.1]
* Creb5 (126509567): cyclic AMP-responsive element-binding protein 5 isoform X1 [K09047]
* Creb3l4 (126486506): cyclic AMP-responsive element-binding protein 3-like protein 4 isoform X1 [K09048]
* Creb3l3 (126489302): cyclic AMP-responsive element-binding protein 3-like protein 3 [K09048]
* Creb3l1 (126489793): cyclic AMP-responsive element-binding protein 3-like protein 1 isoform X1 [K09048]
* Creb3l2 (126505257): cyclic AMP-responsive element-binding protein 3-like protein 2 isoform X1 [K09048]
* Creb3 (126509830): cyclic AMP-responsive element-binding protein 3 [K09048]
* Slc5a7 (126512669): solute carrier family 5 (high affinity choline transporter), member 7 [K14387]
* Slc18a3 (126500587): MFS transporter, DHA1 family, solute carrier family 18 (vesicular acetylcholine transporter), member A3 [K14636]
* Prkcb (126502354): protein kinase C beta type isoform X1 [K19662; EC 2.7.11.13]
* Prkcg (126493096): protein kinase C gamma type [K19663; EC 2.7.11.13]
* Pik3cg (126488669): phosphatidylinositol 4,5-bisphosphate 3-kinase catalytic subunit gamma isoform [K21289; EC 2.7.1.153]
* Pik3r5 (126514078): phosphoinositide 3-kinase regulatory subunit 5 isoform X1 [K21290]
* Pik3r6 (126514142): phosphoinositide 3-kinase regulatory subunit 6 [K21290]
